Organism: Providencia rustigianii DSM 4541
Category: Metabolite Pathway / Metabolic
Propagated by homology from SMP0001902

Summary:
GTP, produced in the nucleotide de novo biosyntheis pathway, interacts with a water molecule through a GTP cyclohydrolase resulting in a formate, hydrogen ion and a 7,8-dihydroneopterin 3'-triphosphate. The latter compound interacts with a water molecule through a dihydroneopterin triphosphate pyrophosphohydrolase resulting in the release of a pyrophosphate, a hydrogen ion and a 7,8-dihydroneopterin 3'-phosphate. The latter compound interacts with water spontaneously resulting in the release of a phosphate and a 7,8 dihydroneopterin. The latter compound interacts with a dihydroneopterin aldolase resulting in the release of a glycolaldehyde and a 6-hydroxymethyl-7,8-dihydropterin. This compound then is then diphosphorylated by reacting with a ATP driven 6-hydroxymethyl-7,8-dihydropterin pyrophosphokinase resulting in the release of a hydrogen ion, an AMP and 6-hydroxymethyl-7,8-dihydropterin diphosphate. GTP interacts with a cyclic pyranopterin monophosphate synthase resulting in the release of a diphosphate and a cyclic pyranopterin phosphate. The latter compound interacts with a thiocarboxylated small subunit of molybdopterin synthase (a protein) and a water molecule through a molybdopterin synthase resulting in the release of 4 hydrogen ions, 2 small subunits of molybdopterin synthase and a molybdopterin. The molybdopterin interacts with an ATP and a hydrogen ion through a molybdopterin adenylyltransferase resulting in the release of a diphosphate and a molybdopterin adenine dinucleotide. The latter compound is then metabolized by a hydrogen ion and a molybdate through a molybdopterin molybdenumtransferase resulting in the release of an AMP, a water molecule and a molybdopterin cofactor. The molybdopterin cofactor can procede to the guanylyl molybdenum cofactor biosynthesis pathway or it can be metabolized into a cytidylyl molybdenum cofactor by interacting with a CTP and a hydrogen ion through a molybdenym cofactor cytidylyltransferase resulting in the release of a pyrophosphate and a cytidyllyl molybdenum cofactor

Proteins:
GTP cyclohydrolase 1; 7,8-dihydroneopterin aldolase; 2-amino-4-hydroxy-6-hydroxymethyldihydropteridine pyrophosphokinase; Molybdopterin synthase sulfur carrier subunit; Molybdopterin synthase catalytic subunit

Genes in the diagram:
folE, PROVRUST_05060, folB, folK, thiH, moaD, moaE, mog, PROVRUST_05260, PROVRUST_05112

Compounds and other labels in the diagram:
(2-amino-4-hydroxy-7,8-dihydropteridin-6-yl)methyl diphosphate; 6-hydroxymethyl-7,8-dihydropterin; 7,8-Dihydroneopterin; 7,8-dihydroneopterin 3'-phosphate; 7,8-dihydroneopterin 3'-triphosphate; Adenosine monophosphate; Adenosine triphosphate; Adenylyl-molybdopterin; Cyclic pyranopterin monophosphate; Cytidine triphosphate; Cytidylyl molybdenum cofactor; Formic acid; Glycolaldehyde; Guanosine triphosphate; Hydrogen Ion; Magnesium; Molybdate; molybdenum cofactor; Molybdopterin; Phosphate; Protein; Pyrophosphate; Thiazole; thiocarboxylated small subunit of molybdopterin synthase; Water

Pathway: GTP Degradation and Molybdenum Cofactor Biosynthesis (SMP0456728)